# Carbohydrate metabolism > plastidial glycolysis

Organism: Aquilegia oxysepala
Source: MapMan bin assignment (PLAZA 5.0)

Carbohydrate metabolism > plastidial glycolysis > ATP-dependent phosphofructokinase (2):
Aqoxy5G01329, Aqoxy3G03364

Carbohydrate metabolism > plastidial glycolysis > fructose-1,6-bisphosphate aldolase (3):
Aqoxy5G01481, Aqoxy3G00175, Aqoxy6G02378

Carbohydrate metabolism > plastidial glycolysis > triosephosphate isomerase (1):
Aqoxy6G02204

Carbohydrate metabolism > plastidial glycolysis > glyceraldehyde 3-phosphate dehydrogenase (2):
Aqoxy72s009, Aqoxy1G01410

Carbohydrate metabolism > plastidial glycolysis > phosphoglycerate kinase (1):
Aqoxy1G01431

Carbohydrate metabolism > plastidial glycolysis > phosphoglycerate mutase (1):
Aqoxy6G00578

Carbohydrate metabolism > plastidial glycolysis > enolase (1):
Aqoxy3G03827

Carbohydrate metabolism > plastidial glycolysis > pyruvate kinase (4):
Aqoxy2G03495, Aqoxy3G02471, Aqoxy5G04045, Aqoxy6G01505

Identifier: 3.12
Parent bin: Carbohydrate metabolism
Child terms with annotated genes: Carbohydrate metabolism > plastidial glycolysis > ATP-dependent phosphofructokinase (2); Carbohydrate metabolism > plastidial glycolysis > fructose-1,6-bisphosphate aldolase (3); Carbohydrate metabolism > plastidial glycolysis > triosephosphate isomerase (1); Carbohydrate metabolism > plastidial glycolysis > glyceraldehyde 3-phosphate dehydrogenase (2); Carbohydrate metabolism > plastidial glycolysis > phosphoglycerate kinase (1); Carbohydrate metabolism > plastidial glycolysis > phosphoglycerate mutase (1); Carbohydrate metabolism > plastidial glycolysis > enolase (1); Carbohydrate metabolism > plastidial glycolysis > pyruvate kinase (4)
